# beta-Alanine metabolism - Corynebacterium suedekumii
KEGG pathway csue00410
Organism: Corynebacterium suedekumii (Prokaryotes > Bacteria > Actinomycetota > Corynebacterium)
Projected from a reference pathway through KEGG orthologs, so not all of it need apply to this organism.
Only part of this genome's gene assignments is listed here.
Class: Metabolism > Metabolism of other amino acids

Reactions
- beta-Alanine => Pantothenate. ATP + (R)-Pantoate + beta-Alanine <=> AMP + Diphosphate + Pantothenate (R02473, EC 6.3.2.1). Catalysed by pantoate--beta-alanine ligase: QP029_02275, panC (QP029_04445).
- L-Aspartate => beta-Alanine. L-Aspartate <=> beta-Alanine + CO2 (R00489, EC 4.1.1.11). Catalysed by aspartate 1-decarboxylase: QP029_05840.
